Organism: Segetibacter aerophilus. Proteins placed by automatic annotation (unreviewed entries).

Member: 3-hydroxyacyl-CoA dehydrogenase (EC 1.1.1.35). Genes: SAE01_30020 (A0A512BEV9)
  a (3S)-3-hydroxyacyl-CoA + NAD(+) = a 3-oxoacyl-CoA + NADH + H(+) [RHEA:22432]

Pathway: fatty acid beta-oxidation (lipid metabolism) in Segetibacter aerophilus.
